Lipoic acid metabolism - Endozoicomonas montiporae
KEGG pathway emp00785
Organism: Endozoicomonas montiporae (Prokaryotes > Bacteria > other Gammaproteobacteria > Endozoicomonas)
The steps and any description are KEGG's general ones. This genome's genes are matched to them by orthology.
Class: Metabolism > Metabolism of cofactors and vitamins

Pyruvate oxidation, pyruvate => acetyl-CoA (module M00307, complete in this genome)
1. Pyruvate + Thiamin diphosphate => 2-(alpha-Hydroxyethyl)thiamine diphosphate. Pyruvate + Thiamin diphosphate <=> 2-(alpha-Hydroxyethyl)thiamine diphosphate + CO2 (R00014, EC 1.2.4.1). Catalysed by pyruvate dehydrogenase E1 component: aceE (EZMO1_0472).
2. 2-(alpha-Hydroxyethyl)thiamine diphosphate + Enzyme N6-(lipoyl)lysine <=> [Dihydrolipoyllysine-residue acetyltransferase] S-acetyldihydrolipoyllysine + Thiamin diphosphate (R03270, EC 1.2.4.1). Catalysed by pyruvate dehydrogenase E1 component: aceE.
3. [Dihydrolipoyllysine-residue acetyltransferase] S-acetyldihydrolipoyllysine => Acetyl-CoA + Enzyme N6-(dihydrolipoyl)lysine. Acetyl-CoA + Enzyme N6-(dihydrolipoyl)lysine <=> CoA + [Dihydrolipoyllysine-residue acetyltransferase] S-acetyldihydrolipoyllysine (R02569, EC 2.3.1.12). Catalysed by pyruvate dehydrogenase E2 component (dihydrolipoyllysine-residue acetyltransferase): aceF (EZMO1_0473).
Alternative to steps 1-3: Pyruvate => Acetyl-CoA. Pyruvate + CoA + NAD+ <=> Acetyl-CoA + CO2 + NADH + H+ (R00209, EC 1.2.1.104). Catalysed by pyruvate dehydrogenase E1 component: aceE; dihydrolipoyl dehydrogenase: dld (EZMO1_1655); pyruvate dehydrogenase E2 component (dihydrolipoyllysine-residue acetyltransferase): aceF. Alternatively: 2 Reduced ferredoxin + Acetyl-CoA + CO2 + 2 H+ <=> 2 Oxidized ferredoxin + Pyruvate + CoA (R01196, EC 1.2.7.1). Catalysed by pyruvate ferredoxin oxidoreductase alpha subunit: porA (EZMO1_3429); pyruvate ferredoxin oxidoreductase beta subunit: porB (EZMO1_3430); pyruvate ferredoxin oxidoreductase gamma subunit: porC (EZMO1_3428); pyruvate-ferredoxin/flavodoxin oxidoreductase: nifJ (EZMO1_0669). Alternatively: Pyruvate + CoA + Oxidized flavodoxin <=> Acetyl-CoA + CO2 + Reduced flavodoxin (R10866, EC 1.2.8.1). Catalysed by pyruvate-ferredoxin/flavodoxin oxidoreductase: nifJ.
4. Enzyme N6-(dihydrolipoyl)lysine <=> Enzyme N6-(lipoyl)lysine. Enzyme N6-(dihydrolipoyl)lysine + NAD+ <=> Enzyme N6-(lipoyl)lysine + NADH + H+ (R07618, EC 1.8.1.4). Catalysed by dihydrolipoyl dehydrogenase: dld.

Lipoic acid biosynthesis, plants and bacteria, octanoyl-ACP => dihydrolipoyl-E2/H (module M00881, complete in this genome)
1. Octanoyl-[acp] => [Lipoyl-carrier protein E2]-N6-octanoyl-L-lysine. Octanoyl-[acp] + Lipoyl-carrier protein E2 <=> [Lipoyl-carrier protein E2]-N6-octanoyl-L-lysine + Acyl-carrier protein (R12427, EC 2.3.1.181). Catalysed by lipoyl(octanoyl) transferase: lipB (EZMO1_0934).
2. [Lipoyl-carrier protein E2]-N6-octanoyl-L-lysine => Enzyme N6-(dihydrolipoyl)lysine. [Lipoyl-carrier protein E2]-N6-octanoyl-L-lysine + [Fe-S] cluster scaffold protein carrying a [4Fe-4S]2+ cluster + 2 S-Adenosyl-L-methionine + 2 Reduced [2Fe-2S] ferredoxin + 8 H+ <=> Enzyme N6-(dihydrolipoyl)lysine + [Fe-S] cluster scaffold protein + 2 Hydrogen sulfide + 4 Fe2+ + 2 L-Methionine + 2 5'-Deoxyadenosine + 2 Oxidized [2Fe-2S] ferredoxin (R12423, EC 2.8.1.8). Catalysed by lipoyl synthase: lipA (EZMO1_0935).
3. From the substrate of step 1: Octanoyl-[acp] => [Glycine cleavage system H]-N6-octanoyl-L-lysine. Octanoyl-[acp] + Glycine cleavage system H <=> [Glycine cleavage system H]-N6-octanoyl-L-lysine + Acyl-carrier protein (R12428, EC 2.3.1.181). Catalysed by lipoyl(octanoyl) transferase: lipB.
4. [Glycine cleavage system H]-N6-octanoyl-L-lysine => Dihydrolipoylprotein. [Glycine cleavage system H]-N6-octanoyl-L-lysine + [Fe-S] cluster scaffold protein carrying a [4Fe-4S]2+ cluster + 2 S-Adenosyl-L-methionine + 2 Reduced [2Fe-2S] ferredoxin + 8 H+ <=> Dihydrolipoylprotein + [Fe-S] cluster scaffold protein + 2 Hydrogen sulfide + 4 Fe2+ + 2 L-Methionine + 2 5'-Deoxyadenosine + 2 Oxidized [2Fe-2S] ferredoxin (R12424, EC 2.8.1.8). Catalysed by lipoyl synthase: lipA.

Glycine cleavage system (module M00621, complete in this genome)
1. Glycine + Lipoylprotein <=> [Protein]-S8-aminomethyldihydrolipoyllysine + CO2 (R03425, EC 1.4.4.2). Catalysed by glycine cleavage system P protein (glycine dehydrogenase): gld (EZMO1_2942).
2. [Protein]-S8-aminomethyldihydrolipoyllysine + Tetrahydrofolate <=> Dihydrolipoylprotein + 5,10-Methylenetetrahydrofolate + Ammonia (R04125, EC 2.1.2.10). Catalysed by glycine cleavage system T protein (aminomethyltransferase): gcvT (EZMO1_2949).
3. Dihydrolipoylprotein <=> Lipoylprotein. Dihydrolipoylprotein + NAD+ <=> Lipoylprotein + NADH + H+ (R03815, EC 1.8.1.4). Catalysed by dihydrolipoyl dehydrogenase: dld.
4. From the substrate of step 2: Glycine + Tetrahydrofolate => Ammonia + 5,10-Methylenetetrahydrofolate. Glycine + Tetrahydrofolate + NAD+ <=> 5,10-Methylenetetrahydrofolate + Ammonia + CO2 + NADH + H+ (R01221, EC 1.4.1.27). Catalysed by glycine cleavage system P protein (glycine dehydrogenase): gld; dihydrolipoyl dehydrogenase: dld; glycine cleavage system T protein (aminomethyltransferase): gcvT; glycine cleavage system H protein: gcvH (EZMO1_0553).

Further reactions
Links Enzyme N6-(dihydrolipoyl)lysine + 2-Methylpropanoyl-CoA and [Dihydrolipoyllysine-residue (2-methylpropanoyl)transferase] S-(2-methylpropanoyl)dihydrolipoyllysine. 2-Methylpropanoyl-CoA + Enzyme N6-(dihydrolipoyl)lysine <=> CoA + [Dihydrolipoyllysine-residue (2-methylpropanoyl)transferase] S-(2-methylpropanoyl)dihydrolipoyllysine (R02662, EC 2.3.1.168). Catalysed by 2-oxoisovalerate dehydrogenase E2 component (dihydrolipoyl transacylase): odp2 (EZMO1_4807).
Links Enzyme N6-(dihydrolipoyl)lysine + (S)-2-Methylbutanoyl-CoA and [Dihydrolipoyllysine-residue (2-methylpropanoyl)transferase] S-(2-methylbutanoyl)dihydrolipoyllysine. (S)-2-Methylbutanoyl-CoA + Enzyme N6-(dihydrolipoyl)lysine <=> CoA + [Dihydrolipoyllysine-residue (2-methylpropanoyl)transferase] S-(2-methylbutanoyl)dihydrolipoyllysine (R03174, EC 2.3.1.168). Catalysed by 2-oxoisovalerate dehydrogenase E2 component (dihydrolipoyl transacylase): odp2.
Links Enzyme N6-(dihydrolipoyl)lysine + 3-Methylbutanoyl-CoA and [Dihydrolipoyllysine-residue (2-methylpropanoyl)transferase] S-(3-methylbutanoyl)dihydrolipoyllysine. 3-Methylbutanoyl-CoA + Enzyme N6-(dihydrolipoyl)lysine <=> CoA + [Dihydrolipoyllysine-residue (2-methylpropanoyl)transferase] S-(3-methylbutanoyl)dihydrolipoyllysine (R04097, EC 2.3.1.168). Catalysed by 2-oxoisovalerate dehydrogenase E2 component (dihydrolipoyl transacylase): odp2.
2-Oxoglutarate + Thiamin diphosphate => 3-Carboxy-1-hydroxypropyl-ThPP. 2-Oxoglutarate + Thiamin diphosphate <=> 3-Carboxy-1-hydroxypropyl-ThPP + CO2 (R00621, EC 1.2.4.2). Catalysed by 2-oxoglutarate dehydrogenase E1 component: ogd (EZMO1_1653).
3-Carboxy-1-hydroxypropyl-ThPP + Enzyme N6-(lipoyl)lysine <=> [Dihydrolipoyllysine-residue succinyltransferase] S-succinyldihydrolipoyllysine + Thiamin diphosphate (R03316, EC 1.2.4.2). Catalysed by 2-oxoglutarate dehydrogenase E1 component: ogd.
Links Thiamin diphosphate + 3-Methyl-2-oxobutanoic acid and 2-Methyl-1-hydroxypropyl-ThPP. 3-Methyl-2-oxobutanoic acid + Thiamin diphosphate <=> 2-Methyl-1-hydroxypropyl-ThPP + CO2 (R07599, EC 1.2.4.4). Catalysed by 2-oxoisovalerate dehydrogenase E1 component subunit alpha: odpA (EZMO1_4809); 2-oxoisovalerate dehydrogenase E1 component subunit beta: odpB (EZMO1_4808).
Links 2-Methyl-1-hydroxypropyl-ThPP + Enzyme N6-(lipoyl)lysine and Thiamin diphosphate + [Dihydrolipoyllysine-residue (2-methylpropanoyl)transferase] S-(2-methylpropanoyl)dihydrolipoyllysine. 2-Methyl-1-hydroxypropyl-ThPP + Enzyme N6-(lipoyl)lysine <=> [Dihydrolipoyllysine-residue (2-methylpropanoyl)transferase] S-(2-methylpropanoyl)dihydrolipoyllysine + Thiamin diphosphate (R07600, EC 1.2.4.4). Catalysed by 2-oxoisovalerate dehydrogenase E1 component subunit alpha: odpA; 2-oxoisovalerate dehydrogenase E1 component subunit beta: odpB.
Links Thiamin diphosphate + 4-Methyl-2-oxopentanoate and 3-Methyl-1-hydroxybutyl-ThPP. 4-Methyl-2-oxopentanoate + Thiamin diphosphate <=> 3-Methyl-1-hydroxybutyl-ThPP + CO2 (R07601, EC 1.2.4.4). Catalysed by 2-oxoisovalerate dehydrogenase E1 component subunit alpha: odpA; 2-oxoisovalerate dehydrogenase E1 component subunit beta: odpB.
Links 3-Methyl-1-hydroxybutyl-ThPP + Enzyme N6-(lipoyl)lysine and Thiamin diphosphate + [Dihydrolipoyllysine-residue (2-methylpropanoyl)transferase] S-(3-methylbutanoyl)dihydrolipoyllysine. 3-Methyl-1-hydroxybutyl-ThPP + Enzyme N6-(lipoyl)lysine <=> [Dihydrolipoyllysine-residue (2-methylpropanoyl)transferase] S-(3-methylbutanoyl)dihydrolipoyllysine + Thiamin diphosphate (R07602, EC 1.2.4.4). Catalysed by 2-oxoisovalerate dehydrogenase E1 component subunit alpha: odpA; 2-oxoisovalerate dehydrogenase E1 component subunit beta: odpB.
Links Thiamin diphosphate + (S)-3-Methyl-2-oxopentanoic acid and 2-Methyl-1-hydroxybutyl-ThPP. (S)-3-Methyl-2-oxopentanoic acid + Thiamin diphosphate <=> 2-Methyl-1-hydroxybutyl-ThPP + CO2 (R07603, EC 1.2.4.4). Catalysed by 2-oxoisovalerate dehydrogenase E1 component subunit alpha: odpA; 2-oxoisovalerate dehydrogenase E1 component subunit beta: odpB.
Links 2-Methyl-1-hydroxybutyl-ThPP + Enzyme N6-(lipoyl)lysine and Thiamin diphosphate + [Dihydrolipoyllysine-residue (2-methylpropanoyl)transferase] S-(2-methylbutanoyl)dihydrolipoyllysine. 2-Methyl-1-hydroxybutyl-ThPP + Enzyme N6-(lipoyl)lysine <=> [Dihydrolipoyllysine-residue (2-methylpropanoyl)transferase] S-(2-methylbutanoyl)dihydrolipoyllysine + Thiamin diphosphate (R07604, EC 1.2.4.4). Catalysed by 2-oxoisovalerate dehydrogenase E1 component subunit alpha: odpA; 2-oxoisovalerate dehydrogenase E1 component subunit beta: odpB.
[Dihydrolipoyllysine-residue succinyltransferase] S-glutaryldihydrolipoyllysine => Enzyme N6-(dihydrolipoyl)lysine + Glutaryl-CoA. Glutaryl-CoA + Enzyme N6-(dihydrolipoyl)lysine <=> CoA + [Dihydrolipoyllysine-residue succinyltransferase] S-glutaryldihydrolipoyllysine (R02571, EC 2.3.1.61). Catalysed by 2-oxoglutarate dehydrogenase E2 component (dihydrolipoamide succinyltransferase): dlsT (EZMO1_1654).
[Dihydrolipoyllysine-residue succinyltransferase] S-succinyldihydrolipoyllysine => Succinyl-CoA + Enzyme N6-(dihydrolipoyl)lysine. Succinyl-CoA + Enzyme N6-(dihydrolipoyl)lysine <=> CoA + [Dihydrolipoyllysine-residue succinyltransferase] S-succinyldihydrolipoyllysine (R02570, EC 2.3.1.61). Catalysed by 2-oxoglutarate dehydrogenase E2 component (dihydrolipoamide succinyltransferase): dlsT.

Modules complete in this genome
Glycine cleavage system (M00621)
Pyruvate oxidation, pyruvate => acetyl-CoA (M00307)
Lipoic acid biosynthesis, plants and bacteria, octanoyl-ACP => dihydrolipoyl-E2/H (M00881)
